Glycolysis in Acetohalobium arabaticum DSM 5501

Class: Carbohydrate degradation. Proteins placed by automatic annotation (unreviewed entries).

Sub-pathway: D-glyceraldehyde 3-phosphate and glycerone phosphate from D-glucose
Step 2 of 4: glucose-6-phosphate isomerase (EC 5.3.1.9). Genes: pgi (Acear_1816, D9QS30)
  alpha-D-glucose 6-phosphate = beta-D-fructose 6-phosphate [RHEA:11816]
Step 3 of 4: 6-phosphofructokinase (EC 2.7.1.11). Genes: pfkA (Acear_1861, D9QS73)
  beta-D-fructose 6-phosphate + ATP = beta-D-fructose 1,6-bisphosphate + ADP + H(+) [RHEA:16109]

Sub-pathway: D-glyceraldehyde 3-phosphate from glycerone phosphate
Step 1 of 1: triose-phosphate isomerase (EC 5.3.1.1). Genes: tpiA (Acear_0324, D9QU80)
  D-glyceraldehyde 3-phosphate = dihydroxyacetone phosphate [RHEA:18585]

Sub-pathway: pyruvate from D-glyceraldehyde 3-phosphate
Step 2 of 5: phosphoglycerate kinase (EC 2.7.2.3). Genes: pgk (Acear_0323, D9QU79)
  (2R)-3-phosphoglycerate + ATP = (2R)-3-phospho-glyceroyl phosphate + ADP [RHEA:14801]
Step 3 of 5: phosphoglycerate mutase (2,3-diphosphoglycerate-dependent) (EC 5.4.2.11); phosphoglycerate mutase (2,3-diphosphoglycerate-independent) (EC 5.4.2.12). Genes: gpmI (Acear_0325, D9QU81)
  (2R)-2-phosphoglycerate = (2R)-3-phosphoglycerate [RHEA:15901]
Step 4 of 5: phosphopyruvate hydratase (EC 4.2.1.11). Genes: eno (Acear_0326, D9QU82)
  (2R)-2-phosphoglycerate = phosphoenolpyruvate + H2O [RHEA:10164]
Step 5 of 5: pyruvate kinase (EC 2.7.1.40). Genes: Acear_1860 (D9QS72)
  pyruvate + ATP = phosphoenolpyruvate + ADP + H(+) [RHEA:18157]
